Target: Rprd1b
Organism: Mus musculus (translated from human by orthology)
Identifier: Q9CSU0
Protein name: Regulation of nuclear pre-mRNA domain-containing protein 1B

Regulation collected from pathway and interaction resources:
- Phosphorylation at Ser145 by Aurkb [PhosphoSite, SIGNOR; PMID 30518842]
- Phosphorylation at Ser166 by Mtor [HPRD, PhosphoSite, phosphoELM]